EMBL GEMs Chryseobacterium hispalense DSM 25574: Methionine Metabolism
Organism: Chryseobacterium hispalense DSM 25574
21 reactions and 12 genes.
The model file names no subsystems; reactions are grouped by the subsystem or pathway that their identifiers have in BiGG, VMH, KEGG or MetaCyc, so a group may be only a fragment of its pathway.

1. Homoserine O trans acetylase (HSERTA), EC 2.3.1.31
   Acetyl-CoA + L-Homoserine <-> CoA + O Acetyl L homoserine  (cytosol)

2. O acetylhomoserine  thiol  lyase (AHSERL2), EC 2.5.1.49
   Hydrogen sulfide + O Acetyl L homoserine -> Acetate + H+ + L-Homocysteine  (cytosol)
   Genes: WP_029294905.1

3. Adenosylhomocysteinase (AHCi), EC 3.3.1.1
   S-Adenosyl-L-homocysteine + H2O <-> Adenosine + L-Homocysteine  (cytosol)
   Genes: WP_029296562.1

4. Cystathionine beta synthase (CYSTS), EC 4.2.1.22
   L-Homocysteine + L-Serine -> L-Cystathionine + H2O  (cytosol)
   Genes: WP_029293420.1 or WP_029295008.1

5. Cystathionine g lyase (CYSTGL), EC 4.4.1.1
   L-Cystathionine + H2O -> 2-Oxobutanoate + L-Cysteine + Ammonium  (cytosol)
   Genes: WP_029294450.1 or WP_029294905.1

6. Metb1 (METB1), EC 2.5.1.48
   L-Cysteine + O Acetyl L homoserine -> Acetate + L-Cystathionine + H+  (cytosol)
   Genes: WP_029294905.1

7. Cystathionine b-lyase (CYSTL), EC 4.4.1.8
   L-Cystathionine + H2O -> L-Homocysteine + Ammonium + Pyruvate  (cytosol)
   Genes: WP_029294450.1

8. Methionine synthase (METS), EC 2.1.1.13
   5-Methyltetrahydrofolate + L-Homocysteine -> H+ + L-Methionine + 5,6,7,8-Tetrahydrofolate  (cytosol)
   Genes: WP_051686420.1

9. Methionine adenosyltransferase (METAT), EC 2.5.1.6
   ATP + H2O + L-Methionine -> S-Adenosyl-L-methionine + Phosphate + Diphosphate  (cytosol)
   Genes: WP_029296424.1

10. Cytosine 5 methyltransferase (CYTOM), EC 2.1.1.37
   S-Adenosyl-L-methionine + Cytosine <-> S-Adenosyl-L-homocysteine + H+ + 5-Methylcytosine  (cytosol)

11. S-adenosylhomocysteine nucleosidase (AHCYSNS), EC 3.2.2.9
   S-Adenosyl-L-homocysteine + H2O -> Adenine + S-Ribosyl-L-homocysteine  (cytosol)
   Genes: WP_029293412.1

12. Methionine g lyase (METGL), EC 4.4.1.11
   H2O + L-Methionine -> 2-Oxobutanoate + Ammonium + Methanethiol  (cytosol)
   Genes: WP_029297664.1

13. Methionine oxidation (spontaneous) (METOX1s)
   Hydrogen peroxide + L-Methionine -> H2O + L-Methionine Sulfoxide  (cytosol)
   Genes: none (spontaneous)

14. L-methionine-S-oxide reductase (METSOXR1), EC 1.8.4.14
   L-Methionine Sulfoxide + Reduced thioredoxin -> H2O + L-Methionine + Oxidized thioredoxin  (cytosol)
   Genes: WP_029294308.1 or WP_051686439.1

15. Methionine oxidation 2 (spontaneous) (METOX2s)
   Hydrogen peroxide + L-Methionine -> H2O + L-methionine-R-sulfoxide  (cytosol)
   Genes: none (spontaneous)

16. L-methionine-R-sulfoxide reductase (METSOXR2), EC 1.8.4.14
   L-methionine-R-sulfoxide + Reduced thioredoxin -> H2O + L-Methionine + Oxidized thioredoxin  (cytosol)
   Genes: WP_029294308.1 or WP_029298122.1

17. METS (METS_1), EC 2.1.1.13
   5-Methyltetrahydrofolate + L-Homocysteine -> L-Methionine + 5,6,7,8-Tetrahydrofolate  (cytosol)
   Genes: WP_051686420.1

18. O-succinylhomoserine lyase (L-cysteine) (SHSL1), EC 2.5.1.48
   L-Cysteine + O-Succinyl-L-homoserine -> L-Cystathionine + H+ + Succinate  (cytosol)
   Genes: WP_029294450.1 or WP_029294905.1 or (WP_029294905.1 and WP_029297664.1)

19. Homoserine O-succinyltransferase (HSST), EC 2.3.1.46
   L-Homoserine + Succinyl-CoA -> CoA + O-Succinyl-L-homoserine  (cytosol)

20. O-succinylhomoserine lyase (H2S) (SHSL2r), EC 2.5.1.48
   Hydrogen sulfide + O-Succinyl-L-homoserine -> H+ + L-Homocysteine + Succinate  (cytosol)
   Genes: WP_029294450.1 or WP_029294905.1

21. O succinylhomoserine lyase  elimination   reversible (SHSL4r), EC 4.2.99.9
   H2O + O-Succinyl-L-homoserine -> 2-Oxobutanoate + H+ + Ammonium + Succinate  (cytosol)
   Genes: WP_029294450.1 or WP_029294905.1 or (WP_029294905.1 and WP_029297664.1)

Genes: WP_029296562.1, WP_029293412.1, WP_029294905.1, WP_029294450.1, WP_029293420.1, WP_029295008.1, WP_029296424.1, WP_029297664.1, WP_051686420.1, WP_029294308.1, WP_051686439.1, WP_029298122.1